Organism: Fusarium culmorum. Proteins placed by automatic annotation (unreviewed entries).

Sub-pathway: (4-hydroxyphenyl)pyruvate from prephenate (NADP(+) route)
Step 1 of 1: prephenate dehydrogenase (NADP(+)) (EC 1.3.1.13). Genes: FCULG_00006689 (A0A2T4GWA5)
  prephenate + NADP(+) = 3-(4-hydroxyphenyl)pyruvate + CO2 + NADPH [RHEA:21640]

Pathway: L-tyrosine biosynthesis (amino-acid biosynthesis) in Fusarium culmorum.
